FMN biosynthesis in Pullulanibacillus pueri

Class: Cofactor biosynthesis. Proteins placed by automatic annotation (unreviewed entries).

Sub-pathway: FMN from riboflavin (ATP route)
Step 1 of 1: riboflavin kinase (EC 2.7.1.26); FAD synthase (EC 2.7.7.2). Genes: ribC (GCM10007096_20890, A0A8J3ELQ9)
  riboflavin + ATP = FMN + ADP + H(+) [RHEA:14357]
  FMN + ATP + H(+) = FAD + diphosphate [RHEA:17237]
